Glutathione metabolism - Komagataeibacter sucrofermentans
KEGG pathway ksu00480
Organism: Komagataeibacter sucrofermentans (Prokaryotes > Bacteria > Alphaproteobacteria > Komagataeibacter)
The steps and any description are KEGG's general ones. This genome's genes are matched to them by orthology.
Class: Metabolism > Metabolism of other amino acids

Reactions
* 5-Oxoproline => L-Glutamate. ATP + 5-Oxoproline + 2 H2O <=> ADP + Orthophosphate + L-Glutamate (R00251, EC 3.5.2.9). Catalysed by 5-oxoprolinase (ATP-hydrolysing) subunit A: ACM0P6_00670; 5-oxoprolinase (ATP-hydrolysing) subunit C: ACM0P6_00675.
* Glutathione => Cys-Gly + L-Glutamate. Glutathione + H2O <=> Cys-Gly + L-Glutamate (R00494, EC 3.4.19.13). Catalysed by gamma-glutamyltranspeptidase / glutathione hydrolase: ggt (ACM0P6_06445), ACM0P6_12135.
* Glutathione + L-Amino acid => (5-L-Glutamyl)-L-amino acid + Cys-Gly. Glutathione + L-Amino acid <=> Cys-Gly + (5-L-Glutamyl)-L-amino acid (R01262, EC 2.3.2.2). Catalysed by gamma-glutamyltranspeptidase / glutathione hydrolase: ggt, ACM0P6_12135.
* R-S-Glutathione => R-S-Cysteinylglycine + L-Glutamate. R-S-Glutathione + H2O <=> R-S-Cysteinylglycine + L-Glutamate (R03916, EC 2.3.2.2). Catalysed by gamma-glutamyltranspeptidase / glutathione hydrolase: ggt, ACM0P6_12135.

Modules complete in this genome
* Glutathione biosynthesis, glutamate => glutathione (M00118)
